Mitochondrial fatty acid beta-oxidation in Oreochromis niloticus

Class: Lipid metabolism. Proteins placed by automatic annotation (unreviewed entries).

Member: medium-chain acyl-CoA dehydrogenase (EC 1.3.8.7). Genes: acadm (I3KPR8)
  hexanoyl-CoA + oxidized [electron-transfer flavoprotein] + H(+) = (2E)-hexenoyl-CoA + reduced [electron-transfer flavoprotein] [RHEA:43464]
  oxidized [electron-transfer flavoprotein] + hexadecanoyl-CoA + H(+) = (2E)-hexadecenoyl-CoA + reduced [electron-transfer flavoprotein] [RHEA:43448]
  tetradecanoyl-CoA + oxidized [electron-transfer flavoprotein] + H(+) = (2E)-tetradecenoyl-CoA + reduced [electron-transfer flavoprotein] [RHEA:47316]
  dodecanoyl-CoA + oxidized [electron-transfer flavoprotein] + H(+) = (2E)-dodecenoyl-CoA + reduced [electron-transfer flavoprotein] [RHEA:47296]
  a medium-chain 2,3-saturated fatty acyl-CoA + oxidized [electron-transfer flavoprotein] + H(+) = a medium-chain (2E)-enoyl-CoA + reduced [electron-transfer flavoprotein] [RHEA:14477]
  pentanoyl-CoA + oxidized [electron-transfer flavoprotein] + H(+) = (2E)-pentenoyl-CoA + reduced [electron-transfer flavoprotein] [RHEA:43456]
  decanoyl-CoA + oxidized [electron-transfer flavoprotein] + H(+) = (2E)-decenoyl-CoA + reduced [electron-transfer flavoprotein] [RHEA:48176]
  octanoyl-CoA + oxidized [electron-transfer flavoprotein] + H(+) = (2E)-octenoyl-CoA + reduced [electron-transfer flavoprotein] [RHEA:48180]
Member: long-chain-acyl-CoA dehydrogenase (EC 1.3.8.8). Genes: LOC100698696 (A0A669DIU8)
  hexanoyl-CoA + oxidized [electron-transfer flavoprotein] + H(+) = (2E)-hexenoyl-CoA + reduced [electron-transfer flavoprotein] [RHEA:43464]
  oxidized [electron-transfer flavoprotein] + hexadecanoyl-CoA + H(+) = (2E)-hexadecenoyl-CoA + reduced [electron-transfer flavoprotein] [RHEA:43448]
  tetradecanoyl-CoA + oxidized [electron-transfer flavoprotein] + H(+) = (2E)-tetradecenoyl-CoA + reduced [electron-transfer flavoprotein] [RHEA:47316]
  dodecanoyl-CoA + oxidized [electron-transfer flavoprotein] + H(+) = (2E)-dodecenoyl-CoA + reduced [electron-transfer flavoprotein] [RHEA:47296]
  decanoyl-CoA + oxidized [electron-transfer flavoprotein] + H(+) = (2E)-decenoyl-CoA + reduced [electron-transfer flavoprotein] [RHEA:48176]
  octanoyl-CoA + oxidized [electron-transfer flavoprotein] + H(+) = (2E)-octenoyl-CoA + reduced [electron-transfer flavoprotein] [RHEA:48180]
  a long-chain 2,3-saturated fatty acyl-CoA + oxidized [electron-transfer flavoprotein] + H(+) = a long-chain (2E)-enoyl-CoA + reduced [electron-transfer flavoprotein] [RHEA:17721]
  octadecanoyl-CoA + oxidized [electron-transfer flavoprotein] + H(+) = (2E)-octadecenoyl-CoA + reduced [electron-transfer flavoprotein] [RHEA:47240]
  eicosanoyl-CoA + oxidized [electron-transfer flavoprotein] + H(+) = (2E)-eicosenoyl-CoA + reduced [electron-transfer flavoprotein] [RHEA:47236]
  oxidized [electron-transfer flavoprotein] + (9Z)-octadecenoyl-CoA + H(+) = (2E,9Z)-octadecadienoyl-CoA + reduced [electron-transfer flavoprotein] [RHEA:47300]
  docosanoyl-CoA + oxidized [electron-transfer flavoprotein] + H(+) = (2E)-docosenoyl-CoA + reduced [electron-transfer flavoprotein] [RHEA:47228]
  (5Z)-tetradecenoyl-CoA + oxidized [electron-transfer flavoprotein] + H(+) = (2E,5Z)-tetradecadienoyl-CoA + reduced [electron-transfer flavoprotein] [RHEA:47448]
  tetracosanoyl-CoA + oxidized [electron-transfer flavoprotein] + H(+) = (2E)-tetracosenoyl-CoA + reduced [electron-transfer flavoprotein] [RHEA:47232]
Member: long-chain-acyl-CoA dehydrogenase (EC 1.3.8.8). Genes: LOC100698696 (A0A669EPX7)
  hexanoyl-CoA + oxidized [electron-transfer flavoprotein] + H(+) = (2E)-hexenoyl-CoA + reduced [electron-transfer flavoprotein] [RHEA:43464]
  oxidized [electron-transfer flavoprotein] + hexadecanoyl-CoA + H(+) = (2E)-hexadecenoyl-CoA + reduced [electron-transfer flavoprotein] [RHEA:43448]
  tetradecanoyl-CoA + oxidized [electron-transfer flavoprotein] + H(+) = (2E)-tetradecenoyl-CoA + reduced [electron-transfer flavoprotein] [RHEA:47316]
  dodecanoyl-CoA + oxidized [electron-transfer flavoprotein] + H(+) = (2E)-dodecenoyl-CoA + reduced [electron-transfer flavoprotein] [RHEA:47296]
  decanoyl-CoA + oxidized [electron-transfer flavoprotein] + H(+) = (2E)-decenoyl-CoA + reduced [electron-transfer flavoprotein] [RHEA:48176]
  octanoyl-CoA + oxidized [electron-transfer flavoprotein] + H(+) = (2E)-octenoyl-CoA + reduced [electron-transfer flavoprotein] [RHEA:48180]
  a long-chain 2,3-saturated fatty acyl-CoA + oxidized [electron-transfer flavoprotein] + H(+) = a long-chain (2E)-enoyl-CoA + reduced [electron-transfer flavoprotein] [RHEA:17721]
  octadecanoyl-CoA + oxidized [electron-transfer flavoprotein] + H(+) = (2E)-octadecenoyl-CoA + reduced [electron-transfer flavoprotein] [RHEA:47240]
  oxidized [electron-transfer flavoprotein] + (9Z)-octadecenoyl-CoA + H(+) = (2E,9Z)-octadecadienoyl-CoA + reduced [electron-transfer flavoprotein] [RHEA:47300]
  eicosanoyl-CoA + oxidized [electron-transfer flavoprotein] + H(+) = (2E)-eicosenoyl-CoA + reduced [electron-transfer flavoprotein] [RHEA:47236]
  docosanoyl-CoA + oxidized [electron-transfer flavoprotein] + H(+) = (2E)-docosenoyl-CoA + reduced [electron-transfer flavoprotein] [RHEA:47228]
  (5Z)-tetradecenoyl-CoA + oxidized [electron-transfer flavoprotein] + H(+) = (2E,5Z)-tetradecadienoyl-CoA + reduced [electron-transfer flavoprotein] [RHEA:47448]
  tetracosanoyl-CoA + oxidized [electron-transfer flavoprotein] + H(+) = (2E)-tetracosenoyl-CoA + reduced [electron-transfer flavoprotein] [RHEA:47232]
Member: long-chain-acyl-CoA dehydrogenase (EC 1.3.8.8). Genes: LOC100698696 (I3K6X0)
  hexanoyl-CoA + oxidized [electron-transfer flavoprotein] + H(+) = (2E)-hexenoyl-CoA + reduced [electron-transfer flavoprotein] [RHEA:43464]
  oxidized [electron-transfer flavoprotein] + hexadecanoyl-CoA + H(+) = (2E)-hexadecenoyl-CoA + reduced [electron-transfer flavoprotein] [RHEA:43448]
  tetradecanoyl-CoA + oxidized [electron-transfer flavoprotein] + H(+) = (2E)-tetradecenoyl-CoA + reduced [electron-transfer flavoprotein] [RHEA:47316]
  dodecanoyl-CoA + oxidized [electron-transfer flavoprotein] + H(+) = (2E)-dodecenoyl-CoA + reduced [electron-transfer flavoprotein] [RHEA:47296]
  decanoyl-CoA + oxidized [electron-transfer flavoprotein] + H(+) = (2E)-decenoyl-CoA + reduced [electron-transfer flavoprotein] [RHEA:48176]
  octanoyl-CoA + oxidized [electron-transfer flavoprotein] + H(+) = (2E)-octenoyl-CoA + reduced [electron-transfer flavoprotein] [RHEA:48180]
  eicosanoyl-CoA + oxidized [electron-transfer flavoprotein] + H(+) = (2E)-eicosenoyl-CoA + reduced [electron-transfer flavoprotein] [RHEA:47236]
  a long-chain 2,3-saturated fatty acyl-CoA + oxidized [electron-transfer flavoprotein] + H(+) = a long-chain (2E)-enoyl-CoA + reduced [electron-transfer flavoprotein] [RHEA:17721]
  oxidized [electron-transfer flavoprotein] + (9Z)-octadecenoyl-CoA + H(+) = (2E,9Z)-octadecadienoyl-CoA + reduced [electron-transfer flavoprotein] [RHEA:47300]
  octadecanoyl-CoA + oxidized [electron-transfer flavoprotein] + H(+) = (2E)-octadecenoyl-CoA + reduced [electron-transfer flavoprotein] [RHEA:47240]
  docosanoyl-CoA + oxidized [electron-transfer flavoprotein] + H(+) = (2E)-docosenoyl-CoA + reduced [electron-transfer flavoprotein] [RHEA:47228]
  (5Z)-tetradecenoyl-CoA + oxidized [electron-transfer flavoprotein] + H(+) = (2E,5Z)-tetradecadienoyl-CoA + reduced [electron-transfer flavoprotein] [RHEA:47448]
  tetracosanoyl-CoA + oxidized [electron-transfer flavoprotein] + H(+) = (2E)-tetracosenoyl-CoA + reduced [electron-transfer flavoprotein] [RHEA:47232]
Member: medium-chain acyl-CoA dehydrogenase (EC 1.3.8.7). Genes: acadm (A0A669EXP3)
  hexanoyl-CoA + oxidized [electron-transfer flavoprotein] + H(+) = (2E)-hexenoyl-CoA + reduced [electron-transfer flavoprotein] [RHEA:43464]
  tetradecanoyl-CoA + oxidized [electron-transfer flavoprotein] + H(+) = (2E)-tetradecenoyl-CoA + reduced [electron-transfer flavoprotein] [RHEA:47316]
  oxidized [electron-transfer flavoprotein] + hexadecanoyl-CoA + H(+) = (2E)-hexadecenoyl-CoA + reduced [electron-transfer flavoprotein] [RHEA:43448]
  dodecanoyl-CoA + oxidized [electron-transfer flavoprotein] + H(+) = (2E)-dodecenoyl-CoA + reduced [electron-transfer flavoprotein] [RHEA:47296]
  a medium-chain 2,3-saturated fatty acyl-CoA + oxidized [electron-transfer flavoprotein] + H(+) = a medium-chain (2E)-enoyl-CoA + reduced [electron-transfer flavoprotein] [RHEA:14477]
  pentanoyl-CoA + oxidized [electron-transfer flavoprotein] + H(+) = (2E)-pentenoyl-CoA + reduced [electron-transfer flavoprotein] [RHEA:43456]
  decanoyl-CoA + oxidized [electron-transfer flavoprotein] + H(+) = (2E)-decenoyl-CoA + reduced [electron-transfer flavoprotein] [RHEA:48176]
  octanoyl-CoA + oxidized [electron-transfer flavoprotein] + H(+) = (2E)-octenoyl-CoA + reduced [electron-transfer flavoprotein] [RHEA:48180]
Member: long-chain-acyl-CoA dehydrogenase (EC 1.3.8.8). Genes: LOC100698696 (A0A669BVB4)
  hexanoyl-CoA + oxidized [electron-transfer flavoprotein] + H(+) = (2E)-hexenoyl-CoA + reduced [electron-transfer flavoprotein] [RHEA:43464]
  tetradecanoyl-CoA + oxidized [electron-transfer flavoprotein] + H(+) = (2E)-tetradecenoyl-CoA + reduced [electron-transfer flavoprotein] [RHEA:47316]
  oxidized [electron-transfer flavoprotein] + hexadecanoyl-CoA + H(+) = (2E)-hexadecenoyl-CoA + reduced [electron-transfer flavoprotein] [RHEA:43448]
  dodecanoyl-CoA + oxidized [electron-transfer flavoprotein] + H(+) = (2E)-dodecenoyl-CoA + reduced [electron-transfer flavoprotein] [RHEA:47296]
  decanoyl-CoA + oxidized [electron-transfer flavoprotein] + H(+) = (2E)-decenoyl-CoA + reduced [electron-transfer flavoprotein] [RHEA:48176]
  octanoyl-CoA + oxidized [electron-transfer flavoprotein] + H(+) = (2E)-octenoyl-CoA + reduced [electron-transfer flavoprotein] [RHEA:48180]
  a long-chain 2,3-saturated fatty acyl-CoA + oxidized [electron-transfer flavoprotein] + H(+) = a long-chain (2E)-enoyl-CoA + reduced [electron-transfer flavoprotein] [RHEA:17721]
  octadecanoyl-CoA + oxidized [electron-transfer flavoprotein] + H(+) = (2E)-octadecenoyl-CoA + reduced [electron-transfer flavoprotein] [RHEA:47240]
  eicosanoyl-CoA + oxidized [electron-transfer flavoprotein] + H(+) = (2E)-eicosenoyl-CoA + reduced [electron-transfer flavoprotein] [RHEA:47236]
  oxidized [electron-transfer flavoprotein] + (9Z)-octadecenoyl-CoA + H(+) = (2E,9Z)-octadecadienoyl-CoA + reduced [electron-transfer flavoprotein] [RHEA:47300]
  docosanoyl-CoA + oxidized [electron-transfer flavoprotein] + H(+) = (2E)-docosenoyl-CoA + reduced [electron-transfer flavoprotein] [RHEA:47228]
  (5Z)-tetradecenoyl-CoA + oxidized [electron-transfer flavoprotein] + H(+) = (2E,5Z)-tetradecadienoyl-CoA + reduced [electron-transfer flavoprotein] [RHEA:47448]
  tetracosanoyl-CoA + oxidized [electron-transfer flavoprotein] + H(+) = (2E)-tetracosenoyl-CoA + reduced [electron-transfer flavoprotein] [RHEA:47232]
Member: long-chain-acyl-CoA dehydrogenase (EC 1.3.8.8). Genes: LOC100698696 (A0A669CEI1)
  hexanoyl-CoA + oxidized [electron-transfer flavoprotein] + H(+) = (2E)-hexenoyl-CoA + reduced [electron-transfer flavoprotein] [RHEA:43464]
  tetradecanoyl-CoA + oxidized [electron-transfer flavoprotein] + H(+) = (2E)-tetradecenoyl-CoA + reduced [electron-transfer flavoprotein] [RHEA:47316]
  oxidized [electron-transfer flavoprotein] + hexadecanoyl-CoA + H(+) = (2E)-hexadecenoyl-CoA + reduced [electron-transfer flavoprotein] [RHEA:43448]
  dodecanoyl-CoA + oxidized [electron-transfer flavoprotein] + H(+) = (2E)-dodecenoyl-CoA + reduced [electron-transfer flavoprotein] [RHEA:47296]
  decanoyl-CoA + oxidized [electron-transfer flavoprotein] + H(+) = (2E)-decenoyl-CoA + reduced [electron-transfer flavoprotein] [RHEA:48176]
  octanoyl-CoA + oxidized [electron-transfer flavoprotein] + H(+) = (2E)-octenoyl-CoA + reduced [electron-transfer flavoprotein] [RHEA:48180]
  octadecanoyl-CoA + oxidized [electron-transfer flavoprotein] + H(+) = (2E)-octadecenoyl-CoA + reduced [electron-transfer flavoprotein] [RHEA:47240]
  oxidized [electron-transfer flavoprotein] + (9Z)-octadecenoyl-CoA + H(+) = (2E,9Z)-octadecadienoyl-CoA + reduced [electron-transfer flavoprotein] [RHEA:47300]
  eicosanoyl-CoA + oxidized [electron-transfer flavoprotein] + H(+) = (2E)-eicosenoyl-CoA + reduced [electron-transfer flavoprotein] [RHEA:47236]
  a long-chain 2,3-saturated fatty acyl-CoA + oxidized [electron-transfer flavoprotein] + H(+) = a long-chain (2E)-enoyl-CoA + reduced [electron-transfer flavoprotein] [RHEA:17721]
  docosanoyl-CoA + oxidized [electron-transfer flavoprotein] + H(+) = (2E)-docosenoyl-CoA + reduced [electron-transfer flavoprotein] [RHEA:47228]
  (5Z)-tetradecenoyl-CoA + oxidized [electron-transfer flavoprotein] + H(+) = (2E,5Z)-tetradecadienoyl-CoA + reduced [electron-transfer flavoprotein] [RHEA:47448]
  tetracosanoyl-CoA + oxidized [electron-transfer flavoprotein] + H(+) = (2E)-tetracosenoyl-CoA + reduced [electron-transfer flavoprotein] [RHEA:47232]
Member: long-chain-acyl-CoA dehydrogenase (EC 1.3.8.8). Genes: LOC100698696 (A0A669CK15)
  hexanoyl-CoA + oxidized [electron-transfer flavoprotein] + H(+) = (2E)-hexenoyl-CoA + reduced [electron-transfer flavoprotein] [RHEA:43464]
  tetradecanoyl-CoA + oxidized [electron-transfer flavoprotein] + H(+) = (2E)-tetradecenoyl-CoA + reduced [electron-transfer flavoprotein] [RHEA:47316]
  oxidized [electron-transfer flavoprotein] + hexadecanoyl-CoA + H(+) = (2E)-hexadecenoyl-CoA + reduced [electron-transfer flavoprotein] [RHEA:43448]
  dodecanoyl-CoA + oxidized [electron-transfer flavoprotein] + H(+) = (2E)-dodecenoyl-CoA + reduced [electron-transfer flavoprotein] [RHEA:47296]
  decanoyl-CoA + oxidized [electron-transfer flavoprotein] + H(+) = (2E)-decenoyl-CoA + reduced [electron-transfer flavoprotein] [RHEA:48176]
  octanoyl-CoA + oxidized [electron-transfer flavoprotein] + H(+) = (2E)-octenoyl-CoA + reduced [electron-transfer flavoprotein] [RHEA:48180]
  oxidized [electron-transfer flavoprotein] + (9Z)-octadecenoyl-CoA + H(+) = (2E,9Z)-octadecadienoyl-CoA + reduced [electron-transfer flavoprotein] [RHEA:47300]
  octadecanoyl-CoA + oxidized [electron-transfer flavoprotein] + H(+) = (2E)-octadecenoyl-CoA + reduced [electron-transfer flavoprotein] [RHEA:47240]
  a long-chain 2,3-saturated fatty acyl-CoA + oxidized [electron-transfer flavoprotein] + H(+) = a long-chain (2E)-enoyl-CoA + reduced [electron-transfer flavoprotein] [RHEA:17721]
  eicosanoyl-CoA + oxidized [electron-transfer flavoprotein] + H(+) = (2E)-eicosenoyl-CoA + reduced [electron-transfer flavoprotein] [RHEA:47236]
  docosanoyl-CoA + oxidized [electron-transfer flavoprotein] + H(+) = (2E)-docosenoyl-CoA + reduced [electron-transfer flavoprotein] [RHEA:47228]
  (5Z)-tetradecenoyl-CoA + oxidized [electron-transfer flavoprotein] + H(+) = (2E,5Z)-tetradecadienoyl-CoA + reduced [electron-transfer flavoprotein] [RHEA:47448]
  tetracosanoyl-CoA + oxidized [electron-transfer flavoprotein] + H(+) = (2E)-tetracosenoyl-CoA + reduced [electron-transfer flavoprotein] [RHEA:47232]
